A KEGG organism pathway
Organism: Berryella intestinalis (Prokaryotes > Bacteria > Actinomycetota > Berryella)
Projected from a reference pathway through KEGG orthologs, so not all of it need apply to this organism.
Only part of this genome's gene assignments is listed here.

## Genes
JI75_07070: DNA-directed RNA polymerase subunit alpha [K03040; EC 2.7.7.6]
JI75_05830: DNA-directed RNA polymerase subunit beta [K03043; EC 2.7.7.6]
JI75_05825: DNA-directed RNA polymerase subunit beta' [K03046; EC 2.7.7.6]
JI75_03925: DNA-directed RNA polymerase subunit omega [K03060; EC 2.7.7.6]

This pathway is RNA polymerase - Berryella intestinalis.
KEGG pathway cbac03020
Class: Genetic Information Processing > Transcription
